MapMan bin: RNA processing > RNA modification > thiolation > CTU1-URM1 pathway > adenylyltransferase (CNX5)
Species: Eragrostis curvula
Database: MapMan bin assignment (PLAZA 5.0)
Identifier: 16.5.5.1.3
Parent bin: RNA processing > RNA modification > thiolation > CTU1-URM1 pathway

Genes assigned to this bin (3):
- EJB05_19327
- EJB05_19348
- MOCS3
